Photobacterium_phosphoreum_S22_bc18_testmultiplegenomes (TheMEMOLab/SalmonMicrobialGenomeAtlas_SMGA): Glycolysis/gluconeogenesis
Organism: Photobacterium phosphoreum
31 reactions and 38 genes.

1. alcohol dehydrogenase (ethanol) (ALCD2x), EC 1.1.1.1, 1.1.1.71
   Ethanol + NAD+ <=> Acetaldehyde + H+ + NADH  (cytosol)
   Genes: Photobacterium_phosphoreum_S22_bc18__testmultiplegenomes.RAST.CDS.493 or Photobacterium_phosphoreum_S22_bc18__testmultiplegenomes.RAST.CDS.535 or Photobacterium_phosphoreum_S22_bc18__testmultiplegenomes.RAST.CDS.2144 or Photobacterium_phosphoreum_S22_bc18__testmultiplegenomes.RAST.CDS.4280 or Photobacterium_phosphoreum_S22_bc18__testmultiplegenomes.RAST.CDS.2151 or Photobacterium_phosphoreum_S22_bc18__testmultiplegenomes.RAST.CDS.4279

2. Aldehyde Dehydrogenase (Acetaldehyde, NAD) (ALDD2x), EC 1.2.1.3, 1.2.1.5
   Acetaldehyde + H2O + NAD+ => Acetate + 2 H+ + NADH  (cytosol)
   Genes: Photobacterium_phosphoreum_S22_bc18__testmultiplegenomes.RAST.CDS.3578

3. Acetyl Coenzyme A Synthetase (ACS), EC 6.2.1.1
   Acetate + ATP + CoA => Acetyl-CoA + AMP + Diphosphate  (cytosol)
   Genes: Photobacterium_phosphoreum_S22_bc18__testmultiplegenomes.RAST.CDS.2777 or Photobacterium_phosphoreum_S22_bc18__testmultiplegenomes.RAST.CDS.2778

4. pyruvate dehydrogenase (dihydrolipoamide) reversible (PDHbr), EC 2.3.1.12, 2.3.1.168
   S-Acetyldihydrolipoamide + CoA <=> Acetyl-CoA + dihydrolipoamide  (cytosol)
   Genes: Photobacterium_phosphoreum_S22_bc18__testmultiplegenomes.RAST.CDS.2201

5. pyruvate dehydrogenase (dihydrolipoamide dehydrogenase) (PDHc)
   dihydrolipoamide + NAD+ => H+ + lipoamide + NADH  (cytosol)
   Genes: Photobacterium_phosphoreum_S22_bc18__testmultiplegenomes.RAST.CDS.2200

6. Aldehyde Dehydrogenase (Acetaldehyde, NADP) (ALDD2y), EC 1.2.1.-, 1.2.1.4, 1.2.1.5
   Acetaldehyde + H2O + NADP+ => Acetate + 2 H+ + NADPH  (cytosol)
   Genes: Photobacterium_phosphoreum_S22_bc18__testmultiplegenomes.RAST.CDS.1909 or Photobacterium_phosphoreum_S22_bc18__testmultiplegenomes.RAST.CDS.4267 or Photobacterium_phosphoreum_S22_bc18__testmultiplegenomes.RAST.CDS.4013

7. Thiamin diphosphate carboxylase (THMPPC)
   Acetaldehyde + Thiamine diphosphate <=> Hydroxy ethyl Thiamin diphosphate  (cytosol)
   Genes: Photobacterium_phosphoreum_S22_bc18__testmultiplegenomes.RAST.CDS.4319

8. aldehyde dehydrogenase D glyceraldehyde NAD (ALDD8x)
   D-Glyceraldehyde + H2O + NAD+ => D-glycerate + 2 H+ + NADH  (cytosol)
   Genes: Photobacterium_phosphoreum_S22_bc18__testmultiplegenomes.RAST.CDS.3578

9. Enolase (ENO), EC 4.2.1.11
   D-Glycerate 2-phosphate <=> H2O + Phosphoenolpyruvate  (cytosol)
   Genes: Photobacterium_phosphoreum_S22_bc18__testmultiplegenomes.RAST.CDS.2099

10. Pyruvate Kinase (PYK), EC 2.7.1.40
   ADP + H+ + Phosphoenolpyruvate => ATP + Pyruvate  (cytosol)
   Genes: Photobacterium_phosphoreum_S22_bc18__testmultiplegenomes.RAST.CDS.608 or Photobacterium_phosphoreum_S22_bc18__testmultiplegenomes.RAST.CDS.2950

11. L-Lactate Dehydrogenase (LDH_L), EC 1.1.1.27
   L-lactate + NAD+ <=> H+ + NADH + Pyruvate  (cytosol)
   Genes: Photobacterium_phosphoreum_S22_bc18__testmultiplegenomes.RAST.CDS.1118

12. phosphoenolpyruvate synthase (PPS), EC 2.7.9.2
   ATP + H2O + Pyruvate => AMP + 2 H+ + Phosphoenolpyruvate + phosphate  (cytosol)
   Genes: Photobacterium_phosphoreum_S22_bc18__testmultiplegenomes.RAST.CDS.850 or Photobacterium_phosphoreum_S22_bc18__testmultiplegenomes.RAST.CDS.880

13. GTP:Pyruvate O2-Phosphotransferase (r0122)
   GDP + H+ + Phosphoenolpyruvate => GTP + Pyruvate  (cytosol)
   Genes: Photobacterium_phosphoreum_S22_bc18__testmultiplegenomes.RAST.CDS.608 or Photobacterium_phosphoreum_S22_bc18__testmultiplegenomes.RAST.CDS.2950

14. CTP:Pyruvate O2-Phosphotransferase (r0153)
   CDP + H+ + Phosphoenolpyruvate => CTP + Pyruvate  (cytosol)
   Genes: Photobacterium_phosphoreum_S22_bc18__testmultiplegenomes.RAST.CDS.2950 or Photobacterium_phosphoreum_S22_bc18__testmultiplegenomes.RAST.CDS.608

15. UTP:Pyruvate O2-Phosphotransferase (r0165)
   H+ + Phosphoenolpyruvate + UDP => Pyruvate + UTP  (cytosol)
   Genes: Photobacterium_phosphoreum_S22_bc18__testmultiplegenomes.RAST.CDS.2950 or Photobacterium_phosphoreum_S22_bc18__testmultiplegenomes.RAST.CDS.608

16. DATP:Pyruvate O2-Phosphotransferase (r0280), EC 2.7.1.40
   dADP + H+ + Phosphoenolpyruvate => dATP + Pyruvate  (cytosol)
   Genes: Photobacterium_phosphoreum_S22_bc18__testmultiplegenomes.RAST.CDS.608 or Photobacterium_phosphoreum_S22_bc18__testmultiplegenomes.RAST.CDS.2950

17. DATP:Pyruvate O2-Phosphotransferase (r0413)
   dGDP + H+ + Phosphoenolpyruvate => dGTP + Pyruvate  (cytosol)
   Genes: Photobacterium_phosphoreum_S22_bc18__testmultiplegenomes.RAST.CDS.2950 or Photobacterium_phosphoreum_S22_bc18__testmultiplegenomes.RAST.CDS.608

18. fructose-1-phosphate kinase (FRUK), EC 2.7.1.56
   ATP + D-Fructose 1-phosphate => ADP + D-Fructose 1,6-bisphosphate + H+  (cytosol)
   Genes: Photobacterium_phosphoreum_S22_bc18__testmultiplegenomes.RAST.CDS.854

19. Fructose-Bisphosphate Aldolase (FBA), EC 4.1.2.13
   D-Fructose 1,6-bisphosphate <=> Dihydroxyacetone phosphate + Glyceraldehyde 3-phosphate  (cytosol)
   Genes: Photobacterium_phosphoreum_S22_bc18__testmultiplegenomes.RAST.CDS.2139 or Photobacterium_phosphoreum_S22_bc18__testmultiplegenomes.RAST.CDS.938

20. Triose-Phosphate Isomerase (TPI), EC 5.3.1.1
   Dihydroxyacetone phosphate <=> Glyceraldehyde 3-phosphate  (cytosol)
   Genes: Photobacterium_phosphoreum_S22_bc18__testmultiplegenomes.RAST.CDS.2405

21. Glyceraldehyde-3-Phosphate Dehydrogenase (GAPD), EC 1.2.1.12, 1.2.1.59
   Glyceraldehyde 3-phosphate + NAD+ + phosphate <=> 3-Phospho-D-glyceroyl phosphate + H+ + NADH  (cytosol)
   Genes: Photobacterium_phosphoreum_S22_bc18__testmultiplegenomes.RAST.CDS.1740 or Photobacterium_phosphoreum_S22_bc18__testmultiplegenomes.RAST.CDS.1423

22. Acylphosphatase (ACYP), EC 3.6.1.7
   3-Phospho-D-glyceroyl phosphate + H2O => 3-Phospho-D-glycerate + H+ + phosphate  (cytosol)
   Genes: Photobacterium_phosphoreum_S22_bc18__testmultiplegenomes.RAST.CDS.1414 or Photobacterium_phosphoreum_S22_bc18__testmultiplegenomes.RAST.CDS.4042

23. Phosphoglycerate Kinase (PGK), EC 2.7.2.3
   3-Phospho-D-glycerate + ATP <=> 3-Phospho-D-glyceroyl phosphate + ADP  (cytosol)
   Genes: Photobacterium_phosphoreum_S22_bc18__testmultiplegenomes.RAST.CDS.2140

24. Phosphoglycerate Mutase (PGM), EC 5.4.2.1, 5.4.2.11, 5.4.2.12
   D-Glycerate 2-phosphate <=> 3-Phospho-D-glycerate  (cytosol)
   Genes: Photobacterium_phosphoreum_S22_bc18__testmultiplegenomes.RAST.CDS.945 or Photobacterium_phosphoreum_S22_bc18__testmultiplegenomes.RAST.CDS.2417

25. Fructose-Bisphosphatase (FBP), EC 3.1.3.11
   D-Fructose 1,6-bisphosphate + H2O => D-Fructose 6-phosphate + phosphate  (cytosol)
   Genes: Photobacterium_phosphoreum_S22_bc18__testmultiplegenomes.RAST.CDS.2908 or Photobacterium_phosphoreum_S22_bc18__testmultiplegenomes.RAST.CDS.2400

26. beta-D-Glucose 6-phosphate ketol-isomerase (G6PI3), EC 5.3.1.9
   beta-D-glucose 6-phosphate <=> D-Fructose 6-phosphate  (cytosol)
   Genes: Photobacterium_phosphoreum_S22_bc18__testmultiplegenomes.RAST.CDS.2830

27. Phosphofructokinase (PFK), EC 2.7.1.11
   ATP + D-Fructose 6-phosphate => ADP + D-Fructose 1,6-bisphosphate + H+  (cytosol)
   Genes: Photobacterium_phosphoreum_S22_bc18__testmultiplegenomes.RAST.CDS.2406

28. Glucose-6-Phosphate Isomerase (PGI), EC 5.3.1.9
   D-Glucose 6-phosphate <=> D-Fructose 6-phosphate  (cytosol)
   Genes: Photobacterium_phosphoreum_S22_bc18__testmultiplegenomes.RAST.CDS.2830

29. aldose 1-epimerase (glucose), reversible (GALM1r)
   beta D-glucose <=> D-glucose  (cytosol)
   Genes: Photobacterium_phosphoreum_S22_bc18__testmultiplegenomes.RAST.CDS.1394

30. Phosphofructokinase (PFK_2), EC 2.7.1.11, 2.7.1.144, 2.7.1.56
   ATP + D-Tagatose 6-phosphate => ADP + H+ + D-Tagatose 1,6-biphosphate  (cytosol)
   Genes: Photobacterium_phosphoreum_S22_bc18__testmultiplegenomes.RAST.CDS.2406

31. Phosphoglucomutase (PGMT), EC 5.4.2.2, 5.4.2.5, 5.4.2.8
   D-Glucose 1-phosphate <=> D-Glucose 6-phosphate  (cytosol)
   Genes: Photobacterium_phosphoreum_S22_bc18__testmultiplegenomes.RAST.CDS.435

Genes: Photobacterium_phosphoreum_S22_bc18__testmultiplegenomes.RAST.CDS.2777, Photobacterium_phosphoreum_S22_bc18__testmultiplegenomes.RAST.CDS.2778, Photobacterium_phosphoreum_S22_bc18__testmultiplegenomes.RAST.CDS.1414, Photobacterium_phosphoreum_S22_bc18__testmultiplegenomes.RAST.CDS.4042, Photobacterium_phosphoreum_S22_bc18__testmultiplegenomes.RAST.CDS.493, Photobacterium_phosphoreum_S22_bc18__testmultiplegenomes.RAST.CDS.535, Photobacterium_phosphoreum_S22_bc18__testmultiplegenomes.RAST.CDS.2144, Photobacterium_phosphoreum_S22_bc18__testmultiplegenomes.RAST.CDS.4280, Photobacterium_phosphoreum_S22_bc18__testmultiplegenomes.RAST.CDS.2151, Photobacterium_phosphoreum_S22_bc18__testmultiplegenomes.RAST.CDS.4279, Photobacterium_phosphoreum_S22_bc18__testmultiplegenomes.RAST.CDS.3578, Photobacterium_phosphoreum_S22_bc18__testmultiplegenomes.RAST.CDS.1909, Photobacterium_phosphoreum_S22_bc18__testmultiplegenomes.RAST.CDS.4267, Photobacterium_phosphoreum_S22_bc18__testmultiplegenomes.RAST.CDS.4013, Photobacterium_phosphoreum_S22_bc18__testmultiplegenomes.RAST.CDS.2099, Photobacterium_phosphoreum_S22_bc18__testmultiplegenomes.RAST.CDS.2139, Photobacterium_phosphoreum_S22_bc18__testmultiplegenomes.RAST.CDS.938, Photobacterium_phosphoreum_S22_bc18__testmultiplegenomes.RAST.CDS.2908, Photobacterium_phosphoreum_S22_bc18__testmultiplegenomes.RAST.CDS.2400, Photobacterium_phosphoreum_S22_bc18__testmultiplegenomes.RAST.CDS.854, Photobacterium_phosphoreum_S22_bc18__testmultiplegenomes.RAST.CDS.2830, Photobacterium_phosphoreum_S22_bc18__testmultiplegenomes.RAST.CDS.1394, Photobacterium_phosphoreum_S22_bc18__testmultiplegenomes.RAST.CDS.1740, Photobacterium_phosphoreum_S22_bc18__testmultiplegenomes.RAST.CDS.1423, Photobacterium_phosphoreum_S22_bc18__testmultiplegenomes.RAST.CDS.1118, Photobacterium_phosphoreum_S22_bc18__testmultiplegenomes.RAST.CDS.2201, Photobacterium_phosphoreum_S22_bc18__testmultiplegenomes.RAST.CDS.2200, Photobacterium_phosphoreum_S22_bc18__testmultiplegenomes.RAST.CDS.2406, Photobacterium_phosphoreum_S22_bc18__testmultiplegenomes.RAST.CDS.2140, Photobacterium_phosphoreum_S22_bc18__testmultiplegenomes.RAST.CDS.945, Photobacterium_phosphoreum_S22_bc18__testmultiplegenomes.RAST.CDS.2417, Photobacterium_phosphoreum_S22_bc18__testmultiplegenomes.RAST.CDS.435, Photobacterium_phosphoreum_S22_bc18__testmultiplegenomes.RAST.CDS.850, Photobacterium_phosphoreum_S22_bc18__testmultiplegenomes.RAST.CDS.880, Photobacterium_phosphoreum_S22_bc18__testmultiplegenomes.RAST.CDS.608, Photobacterium_phosphoreum_S22_bc18__testmultiplegenomes.RAST.CDS.2950, Photobacterium_phosphoreum_S22_bc18__testmultiplegenomes.RAST.CDS.4319, Photobacterium_phosphoreum_S22_bc18__testmultiplegenomes.RAST.CDS.2405